anthocyanidin sophoroside metabolism

Organism: Dianthus caryophyllus
Source: CarnationCyc enzyme list, placed on PMN pathways by enzyme name (computationally predicted pathway/genome database)

Identifier: PWY-5286
Pathway class: Anthocyanin Biosynthesis; Metabolic Clusters
Linked pathways: delphinidin-3-O-β-D-glucoside -> anthocyanin biosynthesis (delphinidin 3-O-glucoside)
Expected taxonomic range: Magnoliopsida
Expected taxonomic range: Magnoliopsida
References: PMID 11557083, 15577190, 1367882, 7763602, 16045946, 7492373, 8722091, 12031427, 15842621, 11308352, 10227139, 11515552, 11421075, 14581624

Summary (from the reference record of this pathway):
General background: Diverse structures of anthocyanins significantly contribute to flower color, an important floricultural trait in ornamental plants. The 3-O-glucosylated anthocyanins represent the first stable molecules which are further decorated through glycosylation, acylation and methylation involved in fine adjustment and color variation and stabilization. Antocyanidins often occur as sophoroside, i.e. a diglucoside that consists of glucose attached to the 2''-O-position of the 3-O-glucose moiety of anthocyanidins. Such sophoroside, frequently acylated and methylated, are widely found in such plant families as Lamiacea [PMID 11557083], Convolvulaceae [PMID 15577190] [PMID 1367882] [PMID 7763602] [PMID 7492373] [PMID 16045946] and Ranunculacea [PMID 8722091] [PMID 12031427]. The anthocyanidin that confers the bright blue color to Ipomoea nil (a member of the Convolvulacea) is a sophoroside that forms a complex with several caffeoyl residues, known as Heavenly Blue Antocyanin (HBA). Reddish-brown flowers of dusky mutants of Ipomoea nil contain Wedding Bells Anthocyanin (WBA) representing the most favorite flower hue for Japanese floriculturists [PMID 15842621]. Anthocyanidin sophoroside and their derivatives have been demonstrated to exhibit a strong inhibition of maltase when subjected to an α-glucosidase (AGH) inhibitory assay. Acylation of the anthocyanidin sophoroside increased the inhibitory action substantially [PMID 11308352]. Acylation as a promoting agent has also been shown for the antimutagenicity effect against Salmonella typhimurium TA 98 caused by anthocyanidin sophoroside [PMID 10227139] [PMID 11515552]. Although anthocyanidin sophoroside and derivatives are induced by UV-B (290-320 nm) and act as protectants UV-A irradiation (320-400 nm) produces a down regulation of those anthocyanins implying complex interactions between UVA and UVB responses that remain to be addressed [PMID 11421075]. About the pathway: The crucial step in the formation of anthocyanidin sophoroside as precursors for HBA and WBA in Ipomoea is catalyzed by the anthocyanidin 3-O-glucoside 2-O''-glucosyltransferase (3GGT). The enzyme adds glucose to anthocyanidin 3-glucosides at the 2''-O-position of the glucose moiety forming the corresponding sophorosides. Although the enzyme accepts all three major anthocyanidin 3-O-glucoside, anthocyanidin 3,5-diglucoside are not suitable substrates for the 3GGT [PMID 15842621]. The reddish-brown hue of the flowers (WBA) in mutants of Ipomoea is based on pelargonidin- based anthocyanins whereas the blue flower color (HBA) in this plant has been synthesized from cyanidin-based anthocyanins. It has been found that all the mutants are deficient in a gene that encodes flavonoid 3'-hydroxylase (compare leucopelargonidin and leucocyanidin biosynthesis), involved in the earlier steps towards the biosynthesis of anthocyanins [PMID 14581624].

Reaction steps:
1. UDP-α-D-glucose + cyanidin-3-O-β-D-glucoside => cyanidin 3-O-sophoroside + UDP (EC 2.4.1; RXN-8176)
   enzyme: anthocyanidin 3-O-glucoside 2''-O-glucosyltransferase, encoded by DCA3719, DCA29485, DCA29487, DCA29488, DCA62090, DCA62092, DCA62093, DCA62094, DCA45681, DCA45684, DCA13727
2. UDP-α-D-glucose + pelargonidin-3-O-β-D-glucoside => pelargonidin 3-O-sophoroside + UDP + H+ (EC 2.4.1.-; RXN-8177)
   enzyme: anthocyanidin 3-O-glucoside 2''-O-glucosyltransferase, encoded by DCA3719, DCA29485, DCA29487, DCA29488, DCA62090, DCA62092, DCA62093, DCA62094, DCA45681, DCA45684, DCA13727
3. UDP-α-D-glucose + delphinidin-3-O-β-D-glucoside => delphinidin 3-O-sophoroside + UDP (EC 2.4.1.-; RXN-8178)
   enzyme: anthocyanidin 3-O-glucoside 2''-O-glucosyltransferase, encoded by DCA3719, DCA29485, DCA29487, DCA29488, DCA62090, DCA62092, DCA62093, DCA62094, DCA45681, DCA45684, DCA13727

Genes (11): DCA3719, DCA29485, DCA29487, DCA29488, DCA62090, DCA62092, DCA62093, DCA62094, DCA45681, DCA45684, DCA13727
